AGORA2 Anaerostipes hadrus ERR1022326: Tryptophan metabolism
Organism: Anaerostipes hadrus ERR1022326
10 reactions and 8 genes.

1. Acetyl Coenzyme A C-Acetyltransferase, EC 2.3.1.9
   2 Acetyl-CoA <-> Acetoacetyl-CoA + CoA  (cytosol)
   Genes: ERR1022326.contigs.RAST.CDS.2326 or ERR1022326.contigs.RAST.CDS.2326
   Rhea 21039; KEGG R00238; MetaNetX MNXR95194

2. anthranilate synthase, EC 4.1.3.27
   chorismate + L-glutamine -> anthranilate + L-glutamate + H+ + Pyruvate  (cytosol)
   Genes: ERR1022326.contigs.RAST.CDS.2840 and unknown gene
   MetaNetX MNXR32743

3. anthranilate phosphoribosyltransferase, EC 2.4.2.18
   anthranilate + 5-Phospho-alpha-D-ribose 1-diphosphate -> Diphosphate + N-(5-Phospho-D-ribosyl)anthranilate  (cytosol)
   Genes: ERR1022326.contigs.RAST.CDS.2839
   MetaNetX MNXR68365

4. phosphoribosylanthranilate isomerase, EC 5.3.1.24
   N-(5-Phospho-D-ribosyl)anthranilate <-> 1-(2-Carboxyphenylamino)-1-deoxy-D-ribulose 5-phosphate  (cytosol)
   Genes: ERR1022326.contigs.RAST.CDS.2837
   MetaNetX MNXR4422

5. indole-3-glycerol-phosphate synthase, EC 4.1.1.48
   1-(2-Carboxyphenylamino)-1-deoxy-D-ribulose 5-phosphate + H+ -> C-(3-Indolyl)-glycerol 3-phosphate + CO2 + H2O  (cytosol)
   Genes: ERR1022326.contigs.RAST.CDS.2838
   MetaNetX MNXR3091

6. tryptophan synthase (indoleglycerol phosphate), EC 4.2.1.20
   C-(3-Indolyl)-glycerol 3-phosphate + L-serine -> Glyceraldehyde 3-phosphate + H2O + L-tryptophan  (cytosol)
   Genes: (ERR1022326.contigs.RAST.CDS.2836 or ERR1022326.contigs.RAST.CDS.2532) and ERR1022326.contigs.RAST.CDS.2835
   MetaNetX MNXR7565

7. (1S,2R)-1-C-(indol-3-yl)glycerol 3-phosphate, EC 4.2.1.20
   C-(3-Indolyl)-glycerol 3-phosphate <-> Glyceraldehyde 3-phosphate + Indole  (cytosol)
   Genes: (ERR1022326.contigs.RAST.CDS.2836 or ERR1022326.contigs.RAST.CDS.2532) and ERR1022326.contigs.RAST.CDS.2835
   MetaNetX MNXR9546

8. Tryptophanase (L-tryptophan), EC 4.1.99.1
   H2O + L-tryptophan <-> Indole + Ammonium + Pyruvate  (cytosol)
   MetaNetX MNXR84349

9. tryptophan synthase (indole), EC 4.2.1.122, 4.2.1.20
   Indole + L-serine -> H2O + L-tryptophan  (cytosol)
   Genes: (ERR1022326.contigs.RAST.CDS.2532 or ERR1022326.contigs.RAST.CDS.2836) and ERR1022326.contigs.RAST.CDS.2835

10. anthranilate synthase 2, EC 4.1.3.27
   chorismate + Ammonium -> anthranilate + H2O + H+ + Pyruvate  (cytosol)
   Genes: unknown gene and ERR1022326.contigs.RAST.CDS.2840
   MetaNetX MNXR81688